7,8-dihydroneopterin triphosphate biosynthesis in Chitinophaga caeni

Class: Cofactor biosynthesis. Proteins placed by automatic annotation (unreviewed entries).

Sub-pathway: 7,8-dihydroneopterin triphosphate from GTP
Step 1 of 1: GTP cyclohydrolase I (EC 3.5.4.16). Genes: folE (COR50_08990, A0A291QTM5)
  GTP + H2O = 7,8-dihydroneopterin 3'-triphosphate + formate + H(+) [RHEA:17473]
